# Dopaminergic synapse - Gracilinanus agilis (agile gracile opossum)
KEGG pathway gas04728
Organism: Gracilinanus agilis (agile gracile opossum) (Eukaryotes > Animals > Mammals > Didelphimorphia)
Projected from a reference pathway through KEGG orthologs, so not all of it need apply to this organism.
Class: Organismal Systems > Nervous system

Dopamine (DA) is an important and prototypical slow neurotransmitter in the mammalian brain, where it controls a variety of functions including locomotor activity, motivation and reward, learning and memory, and endocrine regulation. Once released from presynaptic axonal terminals, DA interacts with at least five receptor subtypes in the central nervous system (CNS), which have been divided into two groups: the D1-like receptors (D1Rs), comprising D1 and D5 receptors, both positively coupled to adenylyl cyclase and cAMP production, and the D2-like receptors (D2Rs), comprising D2, D3, and D4 receptors, whose activation results in inhibition of adenylyl cyclase and suppression of cAMP production. In addition, D1Rs and D2Rs modulate intracellular Ca2+ levels and a number of Ca2+ -dependent intracellular signaling processes. Through diverse cAMP- and Ca2+-dependent and - independent mechanisms, DA influences neuronal activity, synaptic plasticity, and behavior. Presynaptically localized D2Rs regulate synthesis and release of DA as the main autoreceptor of the dopaminergic system.

[Interactions and regulation (reference wiring, genes placed by orthology)]
* Dopamine activates DRD2, DRD1, DRD5 and DRD3.
* DRD2 indirectly inhibits 123248657 [TH].
* DRD5 activates GNAS/GNAL.
* GNAS/GNAL activates ADCY5.
* ADCY5 activates 3',5'-Cyclic AMP.
* 3',5'-Cyclic AMP activates PRKACB/PRKACA/123254019 [PKA].
* PRKACB/PRKACA/123254019 [PKA] activates CREB1 group (CREB1, ATF2, ATF4, CREB3L4, CREB3L3, CREB3L2, CREB3, CREB3L1, ATF6B), PPP1R1B, CACNA1C/CACNA1D, GRIN2B and GRIA1 group (GRIA1, GRIA2, GRIA4, 123253484 [GRIA3]) by phosphorylation.
* PRKACB/PRKACA/123254019 [PKA] indirectly activates MAPK11 group (MAPK11, MAPK13, MAPK12, MAPK14, MAPK9, MAPK8, MAPK10).
* PRKACB/PRKACA/123254019 [PKA] inhibits 123241459 [SCN1A] by phosphorylation.
* MAPK11 group activates FOS.
* PPP1R1B inhibits PPP1CB group (PPP1CB, PPP1CC, PPP1CA, 123252806 [PPP1C]).
* PPP1CB group inhibits CACNA1C/CACNA1D, GRIN2B and GRIA1 group by dephosphorylation.
* DRD1 activates GNAS/GNAL.
* DRD2 activates SLC6A3.
* DRD2 activates GNAI2 group (GNAI2, GNAI3, GNAI1, GNB1, GNB2, GNB4, GNB5, GNG3, GNG4, GNG5, GNG7, GNG8, GNG10, GNG11, GNG12, GNG14, GNG13, GNGT1, GNGT2, 123237302 [GNAO], 123254622 [GNB3]) and the complex of ARRB2/123240510 [ARRB] + PPP2CA group (PPP2CA, PPP2CB, PPP2R1B, PPP2R1A, PPP2R2B, PPP2R2A, PPP2R2D, PPP2R2C, PPP2R3A, PPP2R3B, PPP2R3C, PPP2R5C, PPP2R5E, PPP2R5A, PPP2R5D, 123252361 [PPP2C], 123232498 [PPP2R5]).
* GNAI2 group activates KCNJ3 group (KCNJ3, KCNJ6, KCNJ9, KCNJ5) and PLCB4 group (PLCB4, PLCB1, PLCB2, PLCB3).
* GNAI2 group inhibits CACNA1A/CACNA1B, 123241459 [SCN1A] and ADCY5.
* PLCB4 group activates D-myo-Inositol 1,4,5-trisphosphate and Diacylglycerol.
* D-myo-Inositol 1,4,5-trisphosphate activates ITPR1/ITPR2/ITPR3.
* Diacylglycerol activates PRKCA group (PRKCA, PRKCB, 123254168 [PRKCG], 123255143 [PRKCG]).
* PRKCA group activates FOS.
* DRD3 activates GNAI2 group.
* Calcium cation activates CALML4 group (CALML4, CALM2, CALML6, CALM1, 123242560 [CALM], 123256534 [CALM], 123256535 [CALM], 123250523 [CALM]), PRKCA group and CREB1 group.
* CALML4 group activates PPP3CC/PPP3CB/PPP3CA and CAMK2A group (CAMK2A, CAMK2G, CAMK2B, 123252280 [CAMK2]).
* PPP3CC/PPP3CB/PPP3CA inhibits PPP1R1B and CACNA1C/CACNA1D by dephosphorylation.
* PPP2CA group inhibits AKT3/AKT2/AKT1 by dephosphorylation.
* AKT3/AKT2/AKT1 inhibits GSK3A/GSK3B by phosphorylation.
* GSK3A/GSK3B indirectly inhibits GRIN2B and the complex of KIF5C/KIF5B/KIF5A + GRIA1 group.
* GSK3A/GSK3B indirectly activates the complex of CLOCK + BMAL1.

[Genes]
* 123248657: LOW QUALITY PROTEIN: tyrosine 3-monooxygenase-like [K00501; EC 1.14.16.2]
* DDC (123243287): aromatic-L-amino-acid decarboxylase [K01593; EC 4.1.1.28, 4.1.1.105]
* SLC18A2 (123238186): synaptic vesicular amine transporter [K08155]
* SLC18A1 (123234838): chromaffin granule amine transporter isoform X1 [K08155]
* DRD1 (123235528): D(1A) dopamine receptor [K04144]
* DRD5 (123252894): D(1B) dopamine receptor [K05840]
* PLCB4 (123236899): 1-phosphatidylinositol 4,5-bisphosphate phosphodiesterase beta-4 isoform X1 [K05858; EC 3.1.4.11]
* PLCB1 (123233371): 1-phosphatidylinositol 4,5-bisphosphate phosphodiesterase beta-1 [K05858; EC 3.1.4.11]
* PLCB2 (123234085): 1-phosphatidylinositol 4,5-bisphosphate phosphodiesterase beta-2 [K05858; EC 3.1.4.11]
* PLCB3 (123252777): 1-phosphatidylinositol 4,5-bisphosphate phosphodiesterase beta-3 [K05858; EC 3.1.4.11]
* ITPR1 (123247136): inositol 1,4,5-trisphosphate receptor type 1 [K04958]
* ITPR2 (123250011): inositol 1,4,5-trisphosphate receptor type 2 [K04959]
* ITPR3 (123246373): inositol 1,4,5-trisphosphate receptor type 3 [K04960]
* CALML4 (123236129): calmodulin-like protein 4 isoform X1 [K02183]
* 123242560: calmodulin-alpha-like [K02183]
* CALM2 (123236850): calmodulin-2 [K02183]
* 123256534: calmodulin-1-like [K02183]
* 123256535: calmodulin-1-like [K02183]
* CALML6 (123243054): calmodulin-like protein 6 [K02183]
* CALM1 (123237842): calmodulin-1 isoform X1 [K02183]
* 123250523: calmodulin-alpha-like [K02183]
* CAMK2A (123237530): calcium/calmodulin-dependent protein kinase type II subunit alpha isoform X1 [K04515; EC 2.7.11.17]
* CAMK2G (123232945): calcium/calmodulin-dependent protein kinase type II subunit gamma isoform X1 [K04515; EC 2.7.11.17]
* CAMK2B (123233534): calcium/calmodulin-dependent protein kinase type II subunit beta [K04515; EC 2.7.11.17]
* 123252280: calcium/calmodulin-dependent protein kinase type II subunit delta [K04515; EC 2.7.11.17]
* PPP3CC (123236954): serine/threonine-protein phosphatase 2B catalytic subunit gamma isoform [K04348; EC 3.1.3.16]
* PPP3CB (123232952): serine/threonine-protein phosphatase 2B catalytic subunit beta isoform [K04348; EC 3.1.3.16]
* PPP3CA (123252235): serine/threonine-protein phosphatase 2B catalytic subunit alpha isoform [K04348; EC 3.1.3.16]
* PRKCA (123245333): protein kinase C alpha type isoform X1 [K02677; EC 2.7.11.13]
* PRKCB (123231861): protein kinase C beta type isoform X1 [K19662; EC 2.7.11.13]
* 123254168: protein kinase C gamma type-like [K19663; EC 2.7.11.13]
* 123255143: protein kinase C gamma type-like [K19663; EC 2.7.11.13]
* FOS (123237804): proto-oncogene c-Fos [K04379]
* GNAS (123237154): guanine nucleotide-binding protein G(s) subunit alpha isoform X1 [K04632]
* GNAL (123239631): guanine nucleotide-binding protein G(olf) subunit alpha [K04633]
* ADCY5 (123242354): adenylate cyclase type 5 isoform X1 [K08045; EC 4.6.1.1]
* PRKACB (123247653): cAMP-dependent protein kinase catalytic subunit beta isoform X1 [K04345; EC 2.7.11.11]
* 123254019: cAMP-dependent protein kinase catalytic subunit alpha [K04345; EC 2.7.11.11]
* PRKACA (123232104): cAMP-dependent protein kinase catalytic subunit alpha [K04345; EC 2.7.11.11]
* CREB1 (123242713): cyclic AMP-responsive element-binding protein 1 isoform X1 [K05870]
* ATF2 (123242200): cyclic AMP-dependent transcription factor ATF-2 [K04450]
* ATF4 (123250763): cyclic AMP-dependent transcription factor ATF-4 [K04374]
* CREB3L4 (123247071): LOW QUALITY PROTEIN: cyclic AMP-responsive element-binding protein 3-like protein 4 [K09048]
* CREB3L3 (123242984): cyclic AMP-responsive element-binding protein 3-like protein 3 isoform X1 [K09048]
* CREB3L2 (123249476): cyclic AMP-responsive element-binding protein 3-like protein 2 [K09048]
* CREB3 (123232395): cyclic AMP-responsive element-binding protein 3 [K09048]
* CREB3L1 (123252575): cyclic AMP-responsive element-binding protein 3-like protein 1 [K09048]
* ATF6B (123245162): cyclic AMP-dependent transcription factor ATF-6 beta isoform X1 [K09049]
* MAPK11 (123248655): mitogen-activated protein kinase 11 isoform X1 [K04441; EC 2.7.11.24]
* MAPK13 (123243860): mitogen-activated protein kinase 13 [K04441; EC 2.7.11.24]
* MAPK12 (123250672): mitogen-activated protein kinase 12 isoform X1 [K04441; EC 2.7.11.24]
* MAPK14 (123245414): mitogen-activated protein kinase 14 isoform X1 [K04441; EC 2.7.11.24]
* MAPK9 (123237465): mitogen-activated protein kinase 9 isoform X1 [K04440; EC 2.7.11.24]
* MAPK8 (123238271): mitogen-activated protein kinase 8 [K04440; EC 2.7.11.24]
* MAPK10 (123251179): mitogen-activated protein kinase 10 isoform X1 [K04440; EC 2.7.11.24]
* PPP1R1B (123245445): protein phosphatase 1 regulatory subunit 1B [K15494]
* PPP1CB (123237064): serine/threonine-protein phosphatase PP1-beta catalytic subunit [K06269; EC 3.1.3.16]
* PPP1CC (123244865): serine/threonine-protein phosphatase PP1-gamma catalytic subunit [K06269; EC 3.1.3.16]
* PPP1CA (123252171): serine/threonine-protein phosphatase PP1-alpha catalytic subunit isoform X1 [K06269; EC 3.1.3.16]
* 123252806: serine/threonine-protein phosphatase PP1-alpha catalytic subunit-like [K06269; EC 3.1.3.16]
* 123241459: sodium channel protein type 1 subunit alpha [K04833]
* CACNA1C (123250056): voltage-dependent L-type calcium channel subunit alpha-1C [K04850]
* CACNA1D (123246606): voltage-dependent L-type calcium channel subunit alpha-1D [K04851]
* CACNA1A (123256466): voltage-dependent P/Q-type calcium channel subunit alpha-1A [K04344]
* CACNA1B (123233593): LOW QUALITY PROTEIN: voltage-dependent N-type calcium channel subunit alpha-1B [K04849]
* KCNJ3 (123242254): G protein-activated inward rectifier potassium channel 1 [K04997]
* KCNJ6 (123239630): G protein-activated inward rectifier potassium channel 2 [K05000]
* KCNJ9 (123245454): G protein-activated inward rectifier potassium channel 3 [K05002]
* KCNJ5 (123238916): G protein-activated inward rectifier potassium channel 4 [K04999]
* DRD3 (123239489): D(3) dopamine receptor [K04146]
* GNAI2 (123248059): guanine nucleotide-binding protein G(i) subunit alpha-2 [K04630]
* GNAI3 (123244023): guanine nucleotide-binding protein G(i) subunit alpha-3 [K04630]
* GNAI1 (123250482): guanine nucleotide-binding protein G(i) subunit alpha-1 [K04630]
* 123237302: guanine nucleotide-binding protein G(o) subunit alpha isoform X1 [K04534]
* GNB1 (123240150): guanine nucleotide-binding protein G(I)/G(S)/G(T) subunit beta-1 [K04536]
* GNB2 (123244840): guanine nucleotide-binding protein G(I)/G(S)/G(T) subunit beta-2 [K04537]
* 123254622: guanine nucleotide-binding protein G(I)/G(S)/G(T) subunit beta-3 [K07825]
* GNB4 (123242834): guanine nucleotide-binding protein subunit beta-4 [K04538]
* GNB5 (123237937): guanine nucleotide-binding protein subunit beta-5 [K04539]
* GNG3 (123251886): guanine nucleotide-binding protein G(I)/G(S)/G(O) subunit gamma-3 [K04540]
* GNG4 (123245546): guanine nucleotide-binding protein G(I)/G(S)/G(O) subunit gamma-4 [K04541]
* GNG5 (123244419): guanine nucleotide-binding protein G(I)/G(S)/G(O) subunit gamma-5 [K04542]
* GNG7 (123243826): guanine nucleotide-binding protein G(I)/G(S)/G(O) subunit gamma-7 [K04543]
* GNG8 (123242968): guanine nucleotide-binding protein G(I)/G(S)/G(O) subunit gamma-8 [K04544]
* GNG10 (123231222): guanine nucleotide-binding protein G(I)/G(S)/G(O) subunit gamma-10 [K04545]
* GNG11 (123230621): guanine nucleotide-binding protein G(I)/G(S)/G(O) subunit gamma-11 [K04546]
* GNG12 (123254868): guanine nucleotide-binding protein G(I)/G(S)/G(O) subunit gamma-12 [K04347]
* GNG14 (123232075): putative guanine nucleotide-binding protein G(I)/G(S)/G(O) subunit gamma-14 [K04347]
* GNG13 (123230928): guanine nucleotide-binding protein G(I)/G(S)/G(O) subunit gamma-13 [K04547]
* GNGT1 (123230622): guanine nucleotide-binding protein G(T) subunit gamma-T1 isoform X1 [K04548]
* GNGT2 (123245703): guanine nucleotide-binding protein G(I)/G(S)/G(O) subunit gamma-T2 [K04549]
* DRD2 (123239055): D(2) dopamine receptor isoform X1 [K04145]
* ARRB2 (123244611): beta-arrestin-2 isoform X1 [K04439]
* 123240510: beta-arrestin [K04439]
* PPP2CA (123237637): serine/threonine-protein phosphatase 2A catalytic subunit alpha isoform [K04382; EC 3.1.3.16]
* PPP2CB (123251011): serine/threonine-protein phosphatase 2A catalytic subunit beta isoform [K04382; EC 3.1.3.16]
* 123252361: serine/threonine-protein phosphatase 2A catalytic subunit alpha isoform-like [K04382; EC 3.1.3.16]
* PPP2R1B (123241835): serine/threonine-protein phosphatase 2A 65 kDa regulatory subunit A beta isoform [K03456]
* PPP2R1A (123240795): serine/threonine-protein phosphatase 2A 65 kDa regulatory subunit A alpha isoform [K03456]
* PPP2R2B (123235614): serine/threonine-protein phosphatase 2A 55 kDa regulatory subunit B beta isoform isoform X1 [K04354]
* PPP2R2A (123236652): serine/threonine-protein phosphatase 2A 55 kDa regulatory subunit B alpha isoform [K04354]
* PPP2R2D (123233025): serine/threonine-protein phosphatase 2A 55 kDa regulatory subunit B delta isoform isoform X1 [K04354]
* PPP2R2C (123251504): protein phosphatase 2, regulatory subunit B, gamma isoform X1 [K04354]
* PPP2R3A (123242326): serine/threonine-protein phosphatase 2A regulatory subunit B'' subunit alpha isoform X1 [K11583]
* PPP2R3B (123242569): serine/threonine-protein phosphatase 2A regulatory subunit B'' subunit beta [K11583]
* PPP2R3C (123237685): serine/threonine-protein phosphatase 2A regulatory subunit B'' subunit gamma [K11583]
* PPP2R5C (123237600): serine/threonine-protein phosphatase 2A 56 kDa regulatory subunit gamma isoform isoform X1 [K11584]
* PPP2R5E (123237748): serine/threonine-protein phosphatase 2A 56 kDa regulatory subunit epsilon isoform [K11584]
* 123232498: serine/threonine-protein phosphatase 2A regulatory subunit B' [K11584]
* PPP2R5A (123245114): serine/threonine-protein phosphatase 2A 56 kDa regulatory subunit alpha isoform [K11584]
* PPP2R5D (123245668): serine/threonine-protein phosphatase 2A 56 kDa regulatory subunit delta isoform isoform X1 [K11584]
* AKT3 (123247425): RAC-gamma serine/threonine-protein kinase [K04456; EC 2.7.11.1]
* AKT2 (123242998): RAC-beta serine/threonine-protein kinase isoform X1 [K04456; EC 2.7.11.1]
* AKT1 (123237620): RAC-alpha serine/threonine-protein kinase [K04456; EC 2.7.11.1]
* GSK3A (123240804): glycogen synthase kinase-3 alpha [K08822; EC 2.7.11.26]
* GSK3B (123242376): glycogen synthase kinase-3 beta isoform X1 [K03083; EC 2.7.11.26]
* GRIN2B (123249044): glutamate receptor ionotropic, NMDA 2B [K05210]
* GRIA1 (123235591): glutamate receptor 1 isoform X1 [K05197]
* GRIA2 (123252946): glutamate receptor 2 isoform X1 [K05198]
* 123253484: glutamate receptor 3-like [K05199]
* GRIA4 (123239011): glutamate receptor 4 isoform X1 [K05200]
* KIF5C (123242267): kinesin heavy chain isoform X1 [K10396; EC 5.6.1.3]
* KIF5B (123249552): kinesin-1 heavy chain [K10396; EC 5.6.1.3]
* KIF5A (123250406): kinesin heavy chain [K10396; EC 5.6.1.3]
* CLOCK (123252396): circadian locomoter output cycles protein kaput [K02223; EC 2.3.1.48]
* BMAL1 (123252161): aryl hydrocarbon receptor nuclear translocator-like protein 1 [K02296]
* SLC6A3 (123231574): sodium-dependent dopamine transporter [K05036]
* MAOA (123241625): amine oxidase [flavin-containing] A [K00274; EC 1.4.3.4]
* 123242437: amine oxidase [flavin-containing] B [K00274; EC 1.4.3.4]
* TOMT (123240487): transmembrane O-methyltransferase [K00545; EC 2.1.1.6]

[Compounds on the reference map, across all species]
Calcium cation; L-Tyrosine; Diacylglycerol; Potassium cation; 3,4-Dihydroxy-L-phenylalanine; 3',5'-Cyclic AMP; 3,4-Dihydroxyphenylacetate; D-myo-Inositol 1,4,5-trisphosphate; Sodium cation; Dopamine; Homovanillate; 3-Methoxytyramine

[Related pathways]
* Tyrosine metabolism; Calcium signaling pathway; Synaptic vesicle cycle; Glutamatergic synapse; Parkinson disease
